MapMan bin: RNA processing > RNA surveillance > mRNA deadenylation-dependent decay > mRNA decay factor (PAT1)
Species: Dioscorea dumetorum
Database: MapMan bin assignment (PLAZA 5.0)
Identifier: 16.4.2.5
Parent bin: RNA processing > RNA surveillance > mRNA deadenylation-dependent decay

Genes assigned to this bin (4):
- DDU714G0003
- DDU479G0256
- DDU715G0005
- DDU272G0297
